Peptidoglycan recycling in Gallibacterium genomosp. 3

Class: Cell wall biogenesis. Proteins placed by automatic annotation (unreviewed entries).

Member: anhydro-N-acetylmuramic acid kinase (EC 2.7.1.170). Genes: anmK (QV01_04485, A0A1A7NSP0)
  1,6-anhydro-N-acetyl-beta-muramate + ATP + H2O = N-acetyl-D-muramate 6-phosphate + ADP + H(+) [RHEA:24952]
Member: N-acetylmuramic acid 6-phosphate etherase (EC 4.2.1.126). Genes: murQ (QV01_04490, A0A1A7NSZ2)
  N-acetyl-D-muramate 6-phosphate + H2O = N-acetyl-D-glucosamine 6-phosphate + (R)-lactate [RHEA:26410]
Member: UDP-N-acetylmuramate L-alanyl-gamma-D-glutamyl-meso-2,6-diaminoheptanedioate ligase (EC 6.3.2.45). Genes: mpl (QV01_09465, A0A1A7NMY3)
  UDP-N-acetyl-alpha-D-muramate + L-alanyl-gamma-D-glutamyl-meso-2,6-diaminopimelate + ATP = UDP-N-acetyl-alpha-D-muramoyl-L-alanyl-gamma-D-glutamyl-meso-2,6-diaminopimelate + ADP + phosphate + H(+) [RHEA:29563]
Other members. Genes: nagZ (QV01_05390, A0A1A7NT73)
